Organism: Peptacetobacter hiranonis DSM 13275. Proteins placed by automatic annotation (unreviewed entries).

Sub-pathway: ppGpp from GTP
Step 1 of 2: GTP diphosphokinase (EC 2.7.6.5). Genes: CLOHIR_02005 (B6G1J8)
  GTP + ATP = guanosine 3'-diphosphate 5'-triphosphate + AMP [RHEA:22088]

Not placed at a step:
Other members. Genes: CLOHIR_01298 (B6FZJ4), CLOHIR_01711 (B6G0Q5)

Pathway: ppGpp biosynthesis (purine metabolism) in Peptacetobacter hiranonis DSM 13275.
